L-proline biosynthesis in Sphingobium wenxiniae

Class: Amino-acid biosynthesis. Proteins placed by automatic annotation (unreviewed entries).

Sub-pathway: L-glutamate 5-semialdehyde from L-glutamate
Step 1 of 2: glutamate 5-kinase (EC 2.7.2.11). Genes: proB (ATN00_09625, A0A0S3EYL1), proB (IQ35_01389, A0A562KIL4)
  L-glutamate + ATP = L-glutamyl 5-phosphate + ADP [RHEA:14877]
Step 2 of 2: glutamate-5-semialdehyde dehydrogenase (EC 1.2.1.41). Genes: proA (ATN00_04190, A0A0S3F3T8), proA (IQ35_03053, A0A562K8J6)
  L-glutamate 5-semialdehyde + phosphate + NADP(+) = L-glutamyl 5-phosphate + NADPH + H(+) [RHEA:19541]

Sub-pathway: L-proline from L-glutamate 5-semialdehyde
Step 1 of 1: pyrroline-5-carboxylate reductase (EC 1.5.1.2). Genes: proC (ATN00_18515, A0A0S3F2S8)
  L-proline + NAD(+) = (S)-1-pyrroline-5-carboxylate + NADH + 2 H(+) [RHEA:14105]
  L-proline + NADP(+) = (S)-1-pyrroline-5-carboxylate + NADPH + 2 H(+) [RHEA:14109]
Step 1 of 1: pyrroline-5-carboxylate reductase (EC 1.5.1.2). Genes: proC (IQ35_01462, A0A562KIJ9)
  L-proline + NADP(+) = (S)-1-pyrroline-5-carboxylate + NADPH + 2 H(+) [RHEA:14109]
  L-proline + NAD(+) = (S)-1-pyrroline-5-carboxylate + NADH + 2 H(+) [RHEA:14105]
